A KEGG organism pathway
Organism: Acidianus sulfidivorans (Prokaryotes > Archaea > Thermoproteota > Acidianus)
Genes are placed on KEGG's reference pathway by orthology. The organism may not use every step.
Only part of this genome's gene assignments is listed here.

## Reactions
* L-Aspartate => 4-Phospho-L-aspartate. ATP + L-Aspartate <=> ADP + 4-Phospho-L-aspartate (R00480, EC 2.7.2.4). Catalysed by aspartate kinase: DFR86_09590.

## Other genes on the map
* asd (DFR86_09595): aspartate-semialdehyde dehydrogenase [K00133; EC 1.2.1.11]

The pathway described above: Monobactam biosynthesis - Acidianus sulfidivorans
KEGG pathway asul00261
Class: Metabolism > Biosynthesis of other secondary metabolites
